Membrane Lipid Metabolism in Tsukamurella tyrosinosolvens DSM 44234
Subsystem of EMBL GEMs Tsukamurella tyrosinosolvens DSM 44234, a genome-scale metabolic model of Tsukamurella tyrosinosolvens DSM 44234. It holds 45 reactions and 30 genes.
The model file names no subsystems; reactions are grouped by the subsystem or pathway that their identifiers have in BiGG, VMH, KEGG or MetaCyc, so a group may be only a fragment of its pathway.

- 3-Oxooctadecanoyl-CoA + CoA <=> Acetyl-CoA + Palmitoyl-CoA (n-C16:0CoA) in the cytosol. Acetyl-CoA acyltransferase (hexadecanoyl-CoA), (r), encoded by ABUE39_RS09750 or WP_068740065.1 or WP_068742222.1.
- 2 Acetyl-CoA <=> Acetoacetyl-CoA + CoA in the cytosol. Acetyl-CoA C-acetyltransferase (EC 2.3.1.9), encoded by ABUE39_RS09750 or ABUE39_RS21815 or WP_068740065.1 or WP_068741124.1 or WP_068741304.1 or WP_068741311.1 or WP_068742222.1 or WP_068742676.1.
- Acetoacetyl-CoA + H+ + NADH <=> (S)-3-Hydroxybutanoyl-CoA + NAD+ in the cytosol. 3-hydroxyacyl-CoA dehydrogenase (acetoacetyl-CoA) (EC 1.1.1.35), encoded by WP_068524261.1 or WP_068742608.1.
- (S)-3-Hydroxybutanoyl-CoA <=> Crotonoyl-CoA + H2O in the cytosol. 3-hydroxyacyl-CoA dehydratase (3-hydroxybutanoyl-CoA) (EC 4.2.1.55), encoded by ABUE39_RS21705 or ABUE39_RS07815 or WP_068739566.1 or WP_068740868.1 or WP_068741321.1 or WP_082791233.1.
- Butanoyl-CoA + FAD <=> Crotonoyl-CoA + FADH2 in the cytosol. Acyl-CoA dehydrogenase (butanoyl-CoA) (EC 1.3.99.3), encoded by ABUE39_RS17800 or ABUE39_RS01180 or ABUE39_RS09740 or WP_068739196.1 or WP_068739648.1 or WP_068741247.1 or WP_068741645.1 or WP_068742157.1 or WP_082791282.1.
- (S)-3-Hydroxybutanoyl-CoA + NAD+ => Acetoacetyl-CoA + H+ + NADH in the cytosol. 3-hydroxyacyl-CoA dehydrogenase (acetoacetyl-CoA) (EC 1.1.1.35), encoded by WP_068740067.1.
- Acetoacetyl-CoA + CoA => 2 Acetyl-CoA in the cytosol. 3-ketoacyl-CoA thiolase (EC 2.3.1.9), encoded by ABUE39_RS09750 or WP_068742222.1.
- Acetyl-CoA + Butanoyl-CoA <=> 3-Oxohexanoyl-CoA + CoA in the cytosol. Acetyl-CoA C-acyltransferase (butanoyl-CoA) (r) (EC 2.3.1.9), encoded by ABUE39_RS09750 or WP_068740065.1 or WP_068742222.1.
- 3-Oxohexanoyl-CoA + H+ + NADH <=> (S)-3-Hydroxyhexanoyl-CoA + NAD+ in the cytosol. 3-hydroxyacyl-CoA dehydrogenase (3-oxohexanoyl-CoA) (EC 1.1.1.35), encoded by WP_068524261.1 or WP_068742608.1.
- (S)-3-Hydroxyhexanoyl-CoA <=> H2O + Trans-Hex-2-enoyl-CoA in the cytosol. 3-hydroxyacyl-CoA dehydratase (3-hydroxyhexanoyl-CoA) (EC 4.2.1.74), encoded by ABUE39_RS21705 or ABUE39_RS03450 or ABUE39_RS07815 or WP_068739566.1 or WP_068740868.1 or WP_068741321.1 or WP_082791233.1.
- FAD + Hexanoyl-CoA (n-C6:0CoA) <=> FADH2 + Trans-Hex-2-enoyl-CoA in the cytosol. Acyl-CoA dehydrogenase (hexanoyl-CoA) (EC 1.3.99.3), encoded by ABUE39_RS17800 or ABUE39_RS01180 or ABUE39_RS09740 or WP_068739196.1 or WP_068739648.1 or WP_068741247.1 or WP_068741645.1 or WP_068742157.1 or WP_082791282.1.
- (S)-3-Hydroxyhexanoyl-CoA + NAD+ => 3-Oxohexanoyl-CoA + H+ + NADH in the cytosol. 3-hydroxyacyl-CoA dehydrogenase (3-oxohexanoyl-CoA) (EC 1.1.1.35), encoded by WP_068740067.1.
- Acetyl-CoA + Hexanoyl-CoA (n-C6:0CoA) <=> 3-Oxooctanoyl-CoA + CoA in the cytosol. Acetyl-CoA C-acyltransferase (hexanoyl-CoA) (r) (EC 2.3.1.9), encoded by ABUE39_RS09750 or WP_068740065.1 or WP_068742222.1.
- 3-Oxooctanoyl-CoA + H+ + NADH <=> (S)-3-Hydroxyoctanoyl-CoA + NAD+ in the cytosol. 3-hydroxyacyl-CoA dehydrogenase (3-oxooctanoyl-CoA) (EC 1.1.1.35), encoded by WP_068524261.1 or WP_068742608.1.
- (S)-3-Hydroxyoctanoyl-CoA <=> H2O + Trans-Oct-2-enoyl-CoA in the cytosol. 3-hydroxyacyl-CoA dehydratase (3-hydroxyoctanoyl-CoA) (EC 4.2.1.74), encoded by ABUE39_RS21705 or ABUE39_RS03450 or ABUE39_RS07815 or WP_068739566.1 or WP_068740868.1 or WP_068741321.1 or WP_082791233.1.
- FAD + Octanoyl-CoA (n-C8:0CoA) <=> FADH2 + Trans-Oct-2-enoyl-CoA in the cytosol. Acyl-CoA dehydrogenase (octanoyl-CoA) (EC 1.3.99.3), encoded by ABUE39_RS17800 or ABUE39_RS01180 or ABUE39_RS09740 or WP_068739196.1 or WP_068739648.1 or WP_068741645.1 or WP_068742157.1 or WP_082791282.1.
- (S)-3-Hydroxyoctanoyl-CoA + NAD+ => 3-Oxooctanoyl-CoA + H+ + NADH in the cytosol. 3-hydroxyacyl-CoA dehydrogenase (3-oxooctanoyl-CoA) (EC 1.1.1.35), encoded by WP_068740067.1.
- Acetyl-CoA + Octanoyl-CoA (n-C8:0CoA) <=> 3-Oxodecanoyl-CoA + CoA in the cytosol. Acetyl-CoA C-acyltransferase (octanoyl-CoA) (r) (EC 2.3.1.9), encoded by ABUE39_RS09750 or WP_068740065.1 or WP_068742222.1.
- 3-Oxodecanoyl-CoA + H+ + NADH <=> (S)-3-Hydroxydecanoyl-CoA + NAD+ in the cytosol. 3-hydroxyacyl-CoA dehydrogenase (3-oxodecanoyl-CoA) (EC 1.1.1.35), encoded by WP_068524261.1 or WP_068742608.1.
- (S)-3-Hydroxydecanoyl-CoA <=> Trans-Dec-2-enoyl-CoA + H2O in the cytosol. 3-hydroxyacyl-CoA dehydratase (3-hydroxydecanoyl-CoA) (EC 4.2.1.74), encoded by ABUE39_RS21705 or ABUE39_RS03450 or ABUE39_RS07815 or WP_068739566.1 or WP_068740868.1 or WP_068741321.1 or WP_082791233.1.
- Decanoyl-CoA (n-C10:0CoA) + FAD <=> Trans-Dec-2-enoyl-CoA + FADH2 in the cytosol. Acyl-CoA dehydrogenase (decanoyl-CoA) (EC 1.3.99.3), encoded by ABUE39_RS17800 or ABUE39_RS01180 or ABUE39_RS09740 or WP_068739196.1 or WP_068739648.1 or WP_068741645.1 or WP_068742157.1 or WP_082791282.1.
- (S)-3-Hydroxydecanoyl-CoA + NAD+ => 3-Oxodecanoyl-CoA + H+ + NADH in the cytosol. 3-hydroxyacyl-CoA dehydrogenase (3-oxodecanoyl-CoA) (EC 1.1.1.35), encoded by WP_068740067.1.
- Acetyl-CoA + Dodecanoyl-CoA (n-C12:0CoA) <=> 3-Oxotetradecanoyl-CoA + CoA in the cytosol. Acetyl-CoA C-acyltransferase (dodecanoyl-CoA) (r) (EC 2.3.1.9), encoded by ABUE39_RS09750 or WP_068740065.1 or WP_068742222.1.
- 3-Oxotetradecanoyl-CoA + H+ + NADH <=> (S)-3-Hydroxytetradecanoyl-CoA + NAD+ in the cytosol. 3-hydroxyacyl-CoA dehydrogenase (3-oxotetradecanoyl-CoA) (EC 1.1.1.35), encoded by WP_068524261.1 or WP_068742608.1.
- (S)-3-Hydroxytetradecanoyl-CoA <=> H2O + Trans-Tetradec-2-enoyl-CoA in the cytosol. 3-hydroxyacyl-CoA dehydratase (3-hydroxytetradecanoyl-CoA) (EC 4.2.1.74), encoded by ABUE39_RS21705 or ABUE39_RS03450 or ABUE39_RS07815 or WP_068739566.1 or WP_068740868.1 or WP_068741321.1 or WP_082791233.1.
- FAD + Tetradecanoyl-CoA (n-C14:0CoA) <=> FADH2 + Trans-Tetradec-2-enoyl-CoA in the cytosol. Acyl-CoA dehydrogenase (tetradecanoyl-CoA) (EC 1.3.99.3), encoded by ABUE39_RS17800 or ABUE39_RS01180 or ABUE39_RS09740 or WP_068739196.1 or WP_068739648.1 or WP_068741645.1 or WP_068742157.1 or WP_082791282.1.
- Tetradecenoyl-CoA (n-C14:1CoA) <=> Trans-Tetradec-2-enoyl-CoA in the cytosol. 3-cis-2-trans-enoyl-CoA isomerase (EC 5.3.3.8), encoded by ABUE39_RS21705 or ABUE39_RS07815 or WP_068739566.1 or WP_068740868.1 or WP_068741321.1 or WP_082791233.1.
- (S)-3-Hydroxytetradecanoyl-CoA + NAD+ => 3-Oxotetradecanoyl-CoA + H+ + NADH in the cytosol. 3-hydroxyacyl-CoA dehydrogenase (3-oxotetradecanoyl-CoA) (EC 1.1.1.35), encoded by WP_068740067.1.
- Acetyl-CoA + Tetradecanoyl-CoA (n-C14:0CoA) <=> 3-Oxohexadecanoyl-CoA + CoA in the cytosol. Acetyl-CoA C-acyltransferase (tetradecanoyl-CoA) (r) (EC 2.3.1.9), encoded by ABUE39_RS09750 or WP_068740065.1 or WP_068742222.1.
- 3-Oxohexadecanoyl-CoA + H+ + NADH <=> (S)-3-Hydroxyhexadecanoyl-CoA + NAD+ in the cytosol. 3-hydroxyacyl-CoA dehydrogenase (3-oxohexadecanoyl-CoA) (EC 1.1.1.35), encoded by WP_068524261.1 or WP_068742608.1.
- (S)-3-Hydroxyhexadecanoyl-CoA <=> H2O + Trans-Hexadec-2-enoyl-CoA in the cytosol. 3-hydroxyacyl-CoA dehydratase (3-hydroxyhexadecanoyl-CoA) (EC 4.2.1.74), encoded by ABUE39_RS21705 or ABUE39_RS03450 or ABUE39_RS07815 or WP_068739566.1 or WP_068740868.1 or WP_068741321.1 or WP_082791233.1.
- FAD + Palmitoyl-CoA (n-C16:0CoA) <=> FADH2 + Trans-Hexadec-2-enoyl-CoA in the cytosol. Acyl-CoA dehydrogenase (hexadecanoyl-CoA) (EC 1.3.99.3), encoded by ABUE39_RS17800 or ABUE39_RS01180 or ABUE39_RS09740 or WP_068739196.1 or WP_068739648.1 or WP_068741645.1 or WP_068742157.1 or WP_082791282.1.
- Hexadecenoyl-CoA (n-C16:1CoA) <=> Trans-Hexadec-2-enoyl-CoA in the cytosol. 3-cis-2-trans-enoyl-CoA isomerase (EC 5.3.3.8), encoded by ABUE39_RS21705 or ABUE39_RS07815 or WP_068739566.1 or WP_068740868.1 or WP_068741321.1 or WP_082791233.1.
- (S)-3-Hydroxyhexadecanoyl-CoA + NAD+ => 3-Oxohexadecanoyl-CoA + H+ + NADH in the cytosol. 3-hydroxyacyl-CoA dehydrogenase (3-oxohexadecanoyl-CoA) (EC 1.1.1.35), encoded by WP_068740067.1.
- Acetyl-CoA + ATP + Bicarbonate => ADP + H+ + Malonyl-CoA + Phosphate in the cytosol. Acetyl-CoA carboxylase (EC 6.4.1.2), encoded by ABUE39_RS18430 and ABUE39_RS03435.
- Acyl carrier protein + Malonyl-CoA <=> CoA + Malonyl-[acyl-carrier protein] in the cytosol. Malonyl-CoA-ACP transacylase (EC 2.3.1.86), encoded by WP_074850721.1.
- Dodecanoyl-CoA (n-C12:0CoA) + FAD => Trans-Dodec-2-enoyl-CoA + FADH2 in the cytosol. Acyl-CoA dehydrogenase (dodecanoyl-CoA) (EC 1.3.99.3), encoded by ABUE39_RS17800 or ABUE39_RS01180 or ABUE39_RS09740 or WP_068739196.1 or WP_068739648.1 or WP_068741645.1 or WP_068742157.1 or WP_082791282.1.
- (S)-3-Hydroxydodecanoyl-CoA <=> Trans-Dodec-2-enoyl-CoA + H2O in the cytosol. 3-hydroxyacyl-CoA dehydratase (3-hydroxydodecanoyl-CoA) (EC 4.2.1.74), encoded by ABUE39_RS21705 or ABUE39_RS07815 or WP_068739566.1 or WP_068740868.1 or WP_068741321.1 or WP_082791233.1.
- FAD + Stearoyl-CoA (n-C18:0CoA) <=> FADH2 + Trans-Octadec-2-enoyl-CoA in the cytosol. Acyl-CoA dehydrogenase (octadecanoyl-CoA), encoded by ABUE39_RS17800 or ABUE39_RS01180 or ABUE39_RS09740 or WP_068739196.1 or WP_068739648.1 or WP_068741645.1 or WP_068742157.1 or WP_082791282.1.
- Octadecenoyl-CoA (n-C18:1CoA) <=> Trans-Octadec-2-enoyl-CoA in the cytosol. 3-cis-2-trans-enoyl-CoA isomerase (EC 5.3.3.8), encoded by ABUE39_RS21705 or ABUE39_RS07815 or WP_068739566.1 or WP_068740868.1 or WP_068741321.1 or WP_082791233.1.
- (S)-3-Hydroxyoctadecanoyl-CoA <=> H2O + Trans-Octadec-2-enoyl-CoA in the cytosol. 3-hydroxyacyl-CoA dehydratase (3-hydroxyoctadecanoyl-CoA) (EC 4.2.1.134), encoded by ABUE39_RS21705 or ABUE39_RS07815 or WP_068739566.1 or WP_068740868.1 or WP_068741321.1 or WP_082791233.1.
- 3-Oxooctadecanoyl-CoA + H+ + NADH <=> (S)-3-Hydroxyoctadecanoyl-CoA + NAD+ in the cytosol. 3-hydroxyacyl-CoA dehydrogenase (3-oxooctadecanoyl-CoA), peroxisomal (EC 1.1.1.35), encoded by WP_068524261.1 or WP_068742608.1.
- 3-Oxododecanoyl-CoA + CoA => Acetyl-CoA + Decanoyl-CoA (n-C10:0CoA) in the cytosol. Acetyl-CoA C-acyltransferase (decanoyl-CoA) (r) (EC 2.3.1.9), encoded by ABUE39_RS09750 or WP_068740065.1 or WP_068742222.1.
- 3-Oxododecanoyl-CoA + H+ + NADH <=> (S)-3-Hydroxydodecanoyl-CoA + NAD+ in the cytosol. 3-hydroxyacyl-CoA dehydrogenase (3-oxododecanoyl-CoA) (EC 1.1.1.35), encoded by WP_068524261.1 or WP_068742608.1.
- (S)-3-Hydroxydodecanoyl-CoA + NAD+ => 3-Oxododecanoyl-CoA + H+ + NADH in the cytosol. 3-hydroxyacyl-CoA dehydrogenase (3-oxododecanoyl-CoA) (EC 1.1.1.35), encoded by WP_068740067.1.

Genes: ABUE39_RS09750, ABUE39_RS21815, WP_068740065.1, WP_068741124.1, WP_068741304.1, WP_068741311.1, WP_068742222.1, WP_068742676.1, ABUE39_RS18430, ABUE39_RS03435, ABUE39_RS17800, ABUE39_RS01180, ABUE39_RS09740, WP_068739196.1, WP_068739648.1, WP_068741247.1, WP_068741645.1, WP_068742157.1, WP_082791282.1, ABUE39_RS21705, ABUE39_RS07815, WP_068739566.1, WP_068740868.1, WP_068741321.1, WP_082791233.1, ABUE39_RS03450, WP_068524261.1, WP_068742608.1, WP_068740067.1, WP_074850721.1